A KEGG organism pathway
Organism: Treponema denticola (Prokaryotes > Bacteria > Spirochaetota > Treponema)
Projected from a reference pathway through KEGG orthologs, so not all of it need apply to this organism.

Reaction sequence 1:
(1) Acetyl-CoA <=> Acetyl phosphate. Acetyl-CoA + Orthophosphate <=> CoA + Acetyl phosphate (R00230, EC 2.3.1.8). Catalysed by phosphate acetyltransferase: pta (TDE_0042).
(2) Acetyl phosphate <=> Acetate. ATP + Acetate <=> ADP + Acetyl phosphate (R00315, EC 2.7.2.1). Catalysed by acetate kinase: ackA (TDE_0933).

Further reactions:
* Acetyl-CoA => Malonyl-CoA. ATP + Acetyl-CoA + HCO3- <=> ADP + Orthophosphate + Malonyl-CoA (R00742, EC 6.4.1.2). Catalysed by acetyl-CoA carboxylase, biotin carboxylase subunit: accC (TDE_0591); acetyl-CoA carboxylase carboxyl transferase subunit alpha: accA (TDE_0589); acetyl-CoA carboxylase carboxyl transferase subunit beta: accD (TDE_0590); acetyl-CoA carboxylase biotin carboxyl carrier protein: accB (TDE_0592).
* Fumarate <=> (S)-Malate. (S)-Malate <=> Fumarate + H2O (R01082, EC 4.2.1.2). Catalysed by fumarate hydratase subunit alpha: TDE_1520; fumarate hydratase subunit beta: TDE_1521.
* Acetyl-CoA => Pyruvate. 2 Reduced ferredoxin + Acetyl-CoA + CO2 + 2 H+ <=> 2 Oxidized ferredoxin + Pyruvate + CoA (R01196, EC 1.2.7.1). Catalysed by pyruvate-ferredoxin/flavodoxin oxidoreductase: TDE_0665, TDE_2198.
* Acetyl-CoA => Pyruvate. Pyruvate + CoA + Oxidized flavodoxin <=> Acetyl-CoA + CO2 + Reduced flavodoxin (R10866, EC 1.2.8.1). Catalysed by pyruvate-ferredoxin/flavodoxin oxidoreductase: TDE_0665, TDE_2198.
* Pyruvate => Phosphoenolpyruvate. ATP + Pyruvate + Orthophosphate <=> AMP + Phosphoenolpyruvate + Diphosphate (R00206, EC 2.7.9.1). Catalysed by pyruvate, orthophosphate dikinase: TDE_0844, ppdK (TDE_1501).
* Formate + Tetrahydrofolate => 10-Formyltetrahydrofolate. Tetrahydrofolate + Formate + ATP <=> ADP + Orthophosphate + 10-Formyltetrahydrofolate (R00943, EC 6.3.4.3). Catalysed by formate--tetrahydrofolate ligase: fhs (TDE_0019).
* 10-Formyltetrahydrofolate => 5,10-Methenyltetrahydrofolate. 5,10-Methenyltetrahydrofolate + H2O <=> 10-Formyltetrahydrofolate + H+ (R01655, EC 3.5.4.9). Catalysed by methylenetetrahydrofolate dehydrogenase (NADP+) / methenyltetrahydrofolate cyclohydrolase: folD (TDE_0013); methenyltetrahydrofolate cyclohydrolase: TDE_0046.
* 5,10-Methenyltetrahydrofolate => 5,10-Methylenetetrahydrofolate. 5,10-Methylenetetrahydrofolate + NADP+ <=> 5,10-Methenyltetrahydrofolate + NADPH (R01220, EC 1.5.1.5). Catalysed by methylenetetrahydrofolate dehydrogenase (NADP+) / methenyltetrahydrofolate cyclohydrolase: folD.
* Acetate => Acetyl-CoA. ATP + Acetate + CoA <=> AMP + Diphosphate + Acetyl-CoA (R00235, EC 6.2.1.1). Catalysed by acetyl-CoA synthetase: TDE_0040.

Name of this pathway: Carbon fixation pathways in prokaryotes - Treponema denticola
KEGG pathway tde00720
Class: Metabolism > Energy metabolism

Carbon fixation is an important pathway for autotrophs living in various environments. Plants and cyanobacteria fix CO2 as organic compounds using solar energy mainly by the reductive pentose phosphate cycle (also called Calvin cycle, Calvin-Benson cycle, or Calvin-Benson-Bassham cycle). There are, at least, five additional carbon fixation pathways known to exist in autotrophic bacteria and archaea, which differ in reducing compounds, energy source, and oxygen sensitivity of enzymes. (i) The reductive citric acid cycle (Arnon-Buchanan cycle) is found in microaerophiles and anaerobes, such as green sulfur bacteria. In one complete turn of this cycle, four molecules of CO2 are fixed by the enzymes that are sensitive to oxygen, resulting in the production of one molecule of oxaloacetate, which is itself an intermediate of the cycle. (ii) The reductive acetyl-CoA pathway (Wood-Ljungdahl pathway) is found in strictly anaerobic bacteria and archaea (Proteobacteria, Planctomycetes, Spirochaetes, and Euryarchaeota), some of which are methane-forming. A bifunctional enzyme, carbon monoxide dehydrogenase/acetyl-CoA synthase, catalyzes the reactions from CO2 to CO and from CO2 to a methyl group, and then to generate acetyl-CoA. (iii) The 3-hydroxypropionate bicycle is found in some green non-sulphur bacteria of the family Chloroflexaceae. In one complete turn of this bicycle, three molecules of bicarbonate are converted into one molecule of pyruvate. In addition, this bicycle provides the secondary benefit of useful intermediates for biosynthesis: acetyl-CoA, glyoxylate, and succinyl-CoA. (iv) The hydroxypropionate-hydroxybutyrate cycle is found in aerobic Crenarchaeota, Acidianus, Metallosphaera, and Sulfolobales. Some of the intermediates and the carboxylation reactions are the same as in the 3-hydroxypropionate bicycle. One complete turn of this cycle generates two molecules of acetyl-CoA, one of which is reutilized in the the cycle and the other is removed for cell material biosynthesis. (v) The dicarboxylate-hydroxybutyrate cycle was named after its intermediates: succinate (a kind of dicarboxylate) and hydroxybutyrate. This cycle has been found only in Ignicoccus hospitals, a strictly anaerobic hyperthermophilic archaea. Recent genome study suggests that this cycle may exist in Desulfurococcales (to which Ignicoccus belongs) and Thermoproteales (a taxon close to the origin of archaea). The first half of the cycle, from acetyl-CoA to succinate-CoA, corresponds to the reductive citric acid cycle and the latter half of the cycle, from succinate-CoA to two molecules of acetyl-CoA, corresponds to the hydroxypropionate-hydroxybutyrate cycle.

Modules complete in this genome:
* Phosphate acetyltransferase-acetate kinase pathway, acetyl-CoA => acetate (M00579)
